Glycerol degradation via glycerol kinase pathway in Acinetobacter genomosp. 33YU

Class: Polyol metabolism. Proteins placed by automatic annotation (unreviewed entries).

Sub-pathway: sn-glycerol 3-phosphate from glycerol
Step 1 of 1: glycerol kinase (EC 2.7.1.30). Genes: glpK (AC058_19360, A0A1V2UPE0)
  glycerol + ATP = sn-glycerol 3-phosphate + ADP + H(+) [RHEA:21644]
